Pyrimidine biosynthesis in Tetragenococcus halophilus NBRC 12172

Genome GCF_000283615.1 (Bacilli); 9 of 10 orthologous groups present.

- PyrB, Asparta (COG0540; Hte carbamoyltransferase, catalytic subunit): TEH_RS06730 (WP_041591818.1, 300 aa)
- AllB, Dihydroorotase (COG0044; EC 3.5.2.3): TEH_RS01745 (WP_014123757.1, 395 aa), TEH_RS03020 (WP_231834374.1, 407 aa), TEH_RS06735 (WP_041591819.1, 435 aa)
- PyrD, Dihydroorotate dehydrogenase (COG0167; EC 1.3.5.2): TEH_RS06970 (WP_014124815.1, 311 aa)
- PyrE, Orotate phosphoribosyltransferase (COG0461; EC 2.4.2.10): TEH_RS06755 (WP_014124768.1, 214 aa)
- PyrF, Orotidine-5'-phosphate decarboxylase (COG0284; EC 4.1.1.23): TEH_RS06750 (WP_014124767.1, 240 aa)
- Adk, Adenylate kinase (COG0563; EC 2.7.4.3): TEH_RS11070 (WP_014125621.1, 215 aa)
- PyrH, Uridylate kinase (COG0528; EC 2.7.4.22): TEH_RS09570 (WP_041591846.1, 239 aa)
- Ndk, Nucleoside diphosphate kinase (COG0105; EC 2.7.4.6): TEH_RS00240 (WP_014123445.1, 133 aa)
- PyrG, CTP synthase (UTP-ammonia lyase) (COG0504; EC 6.3.4.2): TEH_RS04785 (WP_014124373.1, 535 aa)
Not found in this genome: PyrC (COG0418)
